Methionine biosynthesis in Labilibaculum antarcticum SPP2

Genome GCF_002356295.1 (Bacteroidota); 7 of 10 orthologous groups present.

- ThrA, Homoserine dehydrogenase (COG0460; EC 1.1.1.3): ALGA_RS01940 (WP_096427696.1, 811 aa), ALGA_RS11775 (WP_096429486.1, 396 aa)
  (1) L-homoserine + NAD(+) = L-aspartate 4-semialdehyde + NADH + H(+). (2) L-homoserine + NADP(+) = L-aspartate 4-semialdehyde + NADPH + H(+)
- MetC, Cystathionine gamma-synthase (COG0626; EC 2.5.1.48): ALGA_RS06850 (WP_317044273.1, 399 aa), ALGA_RS15520 (WP_096430665.1, 90 aa), ALGA_RS23480 (WP_197705588.1, 114 aa)
  O-succinyl-L-homoserine + L-cysteine = L,L-cystathionine + succinate + H(+)
- MET2, Homoserine O-acetyltransferase (COG2021; EC 2.3.1.31): ALGA_RS11770 (WP_096429485.1, 343 aa)
  L-homoserine + acetyl-CoA = O-acetyl-L-homoserine + CoA
- MET17, O-acetylhomoserine sulfhydrylase (COG2873; EC 2.5.1.49): ALGA_RS11760 (WP_096429483.1, 439 aa)
  O-acetyl-L-homoserine + methanethiol = L-methionine + acetate + H(+)
- MetH1, Methionine synthase I (cobalamin-dependent), methyltransferase domain (COG0646; EC 2.1.1.13): ALGA_RS11785 (WP_096429488.1, 1223 aa)
  (6S)-5-methyl-5,6,7,8-tetrahydrofolate + L-homocysteine = (6S)-5,6,7,8-tetrahydrofolate + L-methionine
- MetH2, Methionine synthase I, cobalamin-binding domain (COG1410; EC 2.1.1.13): ALGA_RS11785 (WP_096429488.1, 1223 aa), ALGA_RS14845 (WP_096430342.1, 235 aa)
  (6S)-5-methyl-5,6,7,8-tetrahydrofolate + L-homocysteine = (6S)-5,6,7,8-tetrahydrofolate + L-methionine
- MetK, S-adenosylmethionine synthetase (COG0192; EC 2.5.1.6): ALGA_RS09620 (WP_096429107.1, 418 aa)
  L-methionine + ATP + H2O = S-adenosyl-L-methionine + phosphate + diphosphate
Not found in this genome: MetA (COG1897), MetE (COG0620), MetK2 (COG1812)
